One subsystem of Gut microbiome atlas model msp_0354, a genome-scale metabolic model of unclassified Christensenellaceae-Catabacteriaceae (metagenomic species pangenome msp_0354): 11 reactions.
The model file names no subsystems; reactions are grouped by the subsystem or pathway that their identifiers have in BiGG, VMH, KEGG or MetaCyc, so a group may be only a fragment of its pathway.

1. Glycerol:NAD+ oxidoreductase, EC 1.1.1.1, 1.1.1.2, 1.1.1.21, 1.1.1.72
   NADH + H+ + D-Glyceraldehyde → NAD + Glycerol  (cytosol)

2. ATP:glycerol 3-phosphotransferase, EC 2.7.1.30
   ATP + Glycerol → ADP + Glycerol-3-phosphate  (cytosol)

3. acyl-CoA:sn-glycerol-3-phosphate 1-O-acyltransferase, EC 2.3.1.15
   Glycerol-3-phosphate + Acyl-CoA → CoA + 1-Acyl-sn-glycerol 3-phosphate  (cytosol)

4. 1-acylglycerol-3-phosphate O-acyltransferase, EC 2.3.1.51
   1-Acyl-sn-glycerol 3-phosphate + Acyl-CoA → CoA + 1,2-diacyl-sn-glycerol 3-phosphate  (cytosol)

5. Glycerol:NADP+ oxidoreductase, EC 1.1.1.1, 1.1.1.2, 1.1.1.21, 1.1.1.72
   NADPH + H+ + D-Glyceraldehyde → NADP + Glycerol  (cytosol)

6. D-Glyceraldehyde:NAD+ oxidoreductase, EC 1.2.1.3
   H2O + NAD + D-Glyceraldehyde → NADH + 2 H+ + Glycerate  (cytosol)

7. ATP:1,2-diacylglycerol 3-phosphotransferase, EC 2.7.1.107
   ATP + 1,2-Diacyl-sn-glycerol → ADP + 1,2-diacyl-sn-glycerol 3-phosphate  (cytosol)

8. 1,2-Diacyl-sn-glycerol acylhydrolase, EC 3.1.1.3, 3.1.1.79
   H2O + 1,2-Diacyl-sn-glycerol → Carboxylic acid + H+ + Glyceride  (cytosol)

9. UDPglucose:1,2-diacylglycerol 3-D-glucosyltransferase, EC 2.4.1.157
   UDP-glucose + 1,2-Diacyl-sn-glycerol ⇌ UDP + Glcbeta1->3acyl2Gro  (cytosol)

10. Diglucosyl diacylglycerol synthase, EC 2.4.1.-
   UDP-glucose + Glcbeta1->3acyl2Gro ⇌ UDP + Diglucosyl-diacylglycerol  (cytosol)

11. Digalactosyl-diacylglycerol galactohydrolase, EC 3.2.1.22
   H2O + DGDG → Galactose + MGDG  (cytosol)

Subsystem: Glycerolipid metabolism